Transport reactions in Mus caroli (part 22 of 22)
Subsystem of 10089 (GEMsforTrophicLevels), a genome-scale metabolic model of Mus caroli. It holds 4025 reactions and 599 genes.

- 1-Dihomo-Linolenoylglycerophosphocholine (20:3, Delta 8, 11, 14), Lysopc A C20:3 [extracellular] -> 1-Dihomo-Linolenoylglycerophosphocholine (20:3, Delta 8, 11, 14), Lysopc A C20:3 [cytosol]. Transport of 1-Dihomo-Linolenoylglycerophosphocholine (20:3, Delta 8, 11, 14), Lysopc A C20:3, Vescicular (EC 3.6.3.44, 3.6.3.1), no gene assigned. PMID 10856719.
- ATP [cytosol] + H2O [cytosol] + 1-Eicosatetraenoylglycerophosphocholine (Delta 8, 11, 14, 17), Sn1-Lpc (20:4) [cytosol] -> ADP [cytosol] + H+ [cytosol] + Pi [cytosol] + 1-Eicosatetraenoylglycerophosphocholine (Delta 8, 11, 14, 17), Sn1-Lpc (20:4) [extracellular]. Transport of 1-Eicosatetraenoylglycerophosphocholine (Delta 8, 11, 14, 17), Sn1-Lpc (20:4) (EC 3.6.3.44, 3.6.3.1), encoded by Atp8b1 [MGP_CAROLIEiJ_G0022349] or Atp8b2 [MGP_CAROLIEiJ_G0025220] or Abca1 [MGP_CAROLIEiJ_G0026027] or Abcb4 [MGP_CAROLIEiJ_G0026961] or MGP_CAROLIEiJ_G0029812. PMID 9070263, 11355874, 25947375.
- 1-Eicosatetraenoylglycerophosphocholine (Delta 8, 11, 14, 17), Sn1-Lpc (20:4) [extracellular] -> 1-Eicosatetraenoylglycerophosphocholine (Delta 8, 11, 14, 17), Sn1-Lpc (20:4) [cytosol]. Transport of 1-Eicosatetraenoylglycerophosphocholine (Delta 8, 11, 14, 17), Sn1-Lpc (20:4), Vescicular (EC 3.6.3.44, 3.6.3.1), no gene assigned. PMID 10856719.
- ATP [cytosol] + H2O [cytosol] + 1-Eicosapentenoylglycerophosphocholine (Delta 5, 8, 11, 14, 17), Sn1-Lpc (20:5) [cytosol] -> ADP [cytosol] + H+ [cytosol] + Pi [cytosol] + 1-Eicosapentenoylglycerophosphocholine (Delta 5, 8, 11, 14, 17), Sn1-Lpc (20:5) [extracellular]. Transport of 1-Eicosapentenoylglycerophosphocholine (Delta 5, 8, 11, 14, 17), Sn1-Lpc (20:5) (EC 3.6.3.44, 3.6.3.1), encoded by Atp8b1 [MGP_CAROLIEiJ_G0022349] or Atp8b2 [MGP_CAROLIEiJ_G0025220] or Abca1 [MGP_CAROLIEiJ_G0026027] or Abcb4 [MGP_CAROLIEiJ_G0026961] or MGP_CAROLIEiJ_G0029812. PMID 9070263, 11355874, 25947375.
- 1-Eicosapentenoylglycerophosphocholine (Delta 5, 8, 11, 14, 17), Sn1-Lpc (20:5) [extracellular] -> 1-Eicosapentenoylglycerophosphocholine (Delta 5, 8, 11, 14, 17), Sn1-Lpc (20:5) [cytosol]. Transport of 1-Eicosapentenoylglycerophosphocholine (Delta 5, 8, 11, 14, 17), Sn1-Lpc (20:5), Vescicular (EC 3.6.3.44, 3.6.3.1), no gene assigned. PMID 10856719.
- ATP [cytosol] + H2O [cytosol] + 1-Docosatetraenoylglycerophosphocholine (Delta 7, 10, 13, 16), Sn1-Lpc (22:4) [cytosol] -> ADP [cytosol] + H+ [cytosol] + Pi [cytosol] + 1-Docosatetraenoylglycerophosphocholine (Delta 7, 10, 13, 16), Sn1-Lpc (22:4) [extracellular]. Transport of 1-Docosatetraenoylglycerophosphocholine (Delta 7, 10, 13, 16), Sn1-Lpc (22:4) (EC 3.6.3.44, 3.6.3.1), encoded by Atp8b1 [MGP_CAROLIEiJ_G0022349] or Atp8b2 [MGP_CAROLIEiJ_G0025220] or Abca1 [MGP_CAROLIEiJ_G0026027] or Abcb4 [MGP_CAROLIEiJ_G0026961] or MGP_CAROLIEiJ_G0029812. PMID 9070263, 11355874, 25947375.
- 1-Docosatetraenoylglycerophosphocholine (Delta 7, 10, 13, 16), Sn1-Lpc (22:4) [extracellular] -> 1-Docosatetraenoylglycerophosphocholine (Delta 7, 10, 13, 16), Sn1-Lpc (22:4) [cytosol]. Transport of 1-Docosatetraenoylglycerophosphocholine (Delta 7, 10, 13, 16), Sn1-Lpc (22:4), Vescicular (EC 3.6.3.44, 3.6.3.1), no gene assigned. PMID 10856719.
- ATP [cytosol] + H2O [cytosol] + 1-Docosapentenoylglycerophosphocholine (Delta 7, 10, 13, 16, 19), Sn1-Lpc (22:5)-W3 [cytosol] -> ADP [cytosol] + H+ [cytosol] + Pi [cytosol] + 1-Docosapentenoylglycerophosphocholine (Delta 7, 10, 13, 16, 19), Sn1-Lpc (22:5)-W3 [extracellular]. Transport of 1-Docosapentenoylglycerophosphocholine (Delta 7, 10, 13, 16, 19), Sn1-Lpc (22:5)-W3 (EC 3.6.3.44, 3.6.3.1), encoded by Atp8b1 [MGP_CAROLIEiJ_G0022349] or Atp8b2 [MGP_CAROLIEiJ_G0025220] or Abca1 [MGP_CAROLIEiJ_G0026027] or Abcb4 [MGP_CAROLIEiJ_G0026961] or MGP_CAROLIEiJ_G0029812. PMID 9070263, 11355874, 25947375.
- 1-Docosapentenoylglycerophosphocholine (Delta 7, 10, 13, 16, 19), Sn1-Lpc (22:5)-W3 [extracellular] -> 1-Docosapentenoylglycerophosphocholine (Delta 7, 10, 13, 16, 19), Sn1-Lpc (22:5)-W3 [cytosol]. Transport of 1-Docosapentenoylglycerophosphocholine (Delta 7, 10, 13, 16, 19), Sn1-Lpc (22:5)-W3, Vescicular (EC 3.6.3.44, 3.6.3.1), no gene assigned. PMID 10856719.
- ATP [cytosol] + H2O [cytosol] + 1-Docosapentenoylglycerophosphocholine (Delta 4, 7, 10, 13, 16), Sn1-Lpc (22:5)-W6 [cytosol] -> ADP [cytosol] + H+ [cytosol] + Pi [cytosol] + 1-Docosapentenoylglycerophosphocholine (Delta 4, 7, 10, 13, 16), Sn1-Lpc (22:5)-W6 [extracellular]. Transport of 1-Docosapentenoylglycerophosphocholine (Delta 4, 7, 10, 13, 16), Sn1-Lpc (22:5)-W6 (EC 3.6.3.44, 3.6.3.1), encoded by Atp8b1 [MGP_CAROLIEiJ_G0022349] or Atp8b2 [MGP_CAROLIEiJ_G0025220] or Abca1 [MGP_CAROLIEiJ_G0026027] or Abcb4 [MGP_CAROLIEiJ_G0026961] or MGP_CAROLIEiJ_G0029812. PMID 9070263, 11355874, 25947375.
- 1-Docosapentenoylglycerophosphocholine (Delta 4, 7, 10, 13, 16), Sn1-Lpc (22:5)-W6 [extracellular] -> 1-Docosapentenoylglycerophosphocholine (Delta 4, 7, 10, 13, 16), Sn1-Lpc (22:5)-W6 [cytosol]. Transport of 1-Docosapentenoylglycerophosphocholine (Delta 4, 7, 10, 13, 16), Sn1-Lpc (22:5)-W6, Vescicular (EC 3.6.3.44, 3.6.3.1), no gene assigned. PMID 10856719.
- ATP [cytosol] + H2O [cytosol] + 1-Lignocericylglycerophosphocholine (24:0), Lysopc A C24 [cytosol] -> ADP [cytosol] + H+ [cytosol] + Pi [cytosol] + 1-Lignocericylglycerophosphocholine (24:0), Lysopc A C24 [extracellular]. Transport of 1-Lignocericylglycerophosphocholine (24:0), Lysopc A C24 (EC 3.6.3.44, 3.6.3.1), encoded by Atp8b1 [MGP_CAROLIEiJ_G0022349] or Atp8b2 [MGP_CAROLIEiJ_G0025220] or Abca1 [MGP_CAROLIEiJ_G0026027] or Abcb4 [MGP_CAROLIEiJ_G0026961] or MGP_CAROLIEiJ_G0029812. PMID 9070263, 11355874, 25947375.
- 1-Lignocericylglycerophosphocholine (24:0), Lysopc A C24 [extracellular] -> 1-Lignocericylglycerophosphocholine (24:0), Lysopc A C24 [cytosol]. Transport of 1-Lignocericylglycerophosphocholine (24:0), Lysopc A C24, Vescicular (EC 3.6.3.44, 3.6.3.1), no gene assigned. PMID 10856719.
- ATP [cytosol] + H2O [cytosol] + 1-Oleoylglycerophosphocholine (Delta 9) [cytosol] -> ADP [cytosol] + H+ [cytosol] + Pi [cytosol] + 1-Oleoylglycerophosphocholine (Delta 9) [extracellular]. Transport of 1-Oleoylglycerophosphocholine (Delta 9) (EC 3.6.3.44, 3.6.3.1), encoded by Atp8b1 [MGP_CAROLIEiJ_G0022349] or Atp8b2 [MGP_CAROLIEiJ_G0025220] or Abca1 [MGP_CAROLIEiJ_G0026027] or Abcb4 [MGP_CAROLIEiJ_G0026961] or MGP_CAROLIEiJ_G0029812. PMID 9070263, 11355874, 25947375.
- 1-Oleoylglycerophosphocholine (Delta 9) [extracellular] -> 1-Oleoylglycerophosphocholine (Delta 9) [cytosol]. Transport of 1-Oleoylglycerophosphocholine (Delta 9), Vescicular (EC 3.6.3.44, 3.6.3.1), no gene assigned. PMID 10856719.
- ATP [cytosol] + H2O [cytosol] + 1-Palmitoleoylglycerophosphocholine (Delta 9) [cytosol] -> ADP [cytosol] + H+ [cytosol] + Pi [cytosol] + 1-Palmitoleoylglycerophosphocholine (Delta 9) [extracellular]. Transport of 1-Palmitoleoylglycerophosphocholine (Delta 9) (EC 3.6.3.44, 3.6.3.1), encoded by Atp8b1 [MGP_CAROLIEiJ_G0022349] or Atp8b2 [MGP_CAROLIEiJ_G0025220] or Abca1 [MGP_CAROLIEiJ_G0026027] or Abcb4 [MGP_CAROLIEiJ_G0026961] or MGP_CAROLIEiJ_G0029812. PMID 9070263, 11355874, 25947375.
- 1-Palmitoleoylglycerophosphocholine (Delta 9) [extracellular] -> 1-Palmitoleoylglycerophosphocholine (Delta 9) [cytosol]. Transport of 1-Palmitoleoylglycerophosphocholine (Delta 9), Vescicular (EC 3.6.3.44, 3.6.3.1), no gene assigned. PMID 10856719.
- ATP [cytosol] + H2O [cytosol] + 1-Stearoylglycerophosphocholine [cytosol] -> ADP [cytosol] + H+ [cytosol] + Pi [cytosol] + 1-Stearoylglycerophosphocholine [extracellular]. Transport of 1-Stearoylglycerophosphocholine (EC 3.6.3.44, 3.6.3.1), encoded by Atp8b1 [MGP_CAROLIEiJ_G0022349] or Atp8b2 [MGP_CAROLIEiJ_G0025220] or Abca1 [MGP_CAROLIEiJ_G0026027] or Abcb4 [MGP_CAROLIEiJ_G0026961] or MGP_CAROLIEiJ_G0029812. PMID 9070263, 11355874, 25947375.
- 1-Stearoylglycerophosphocholine [extracellular] -> 1-Stearoylglycerophosphocholine [cytosol]. Transport of 1-Stearoylglycerophosphocholine, Vescicular (EC 3.6.3.44, 3.6.3.1), no gene assigned. PMID 10856719.
- ATP [cytosol] + H2O [cytosol] + 1-Didecanoylglycerophosphoethanolamine (C12:0 Pe) [cytosol] -> ADP [cytosol] + H+ [cytosol] + Pi [cytosol] + 1-Didecanoylglycerophosphoethanolamine (C12:0 Pe) [extracellular]. Transport of 1-Didecanoylglycerophosphoethanolamine (C12:0 Pe) (EC 3.6.3.1), encoded by MGP_CAROLIEiJ_G0030828 or Atp11c [MGP_CAROLIEiJ_G0033107]. PMID 25947375.
- 1-Didecanoylglycerophosphoethanolamine (C12:0 Pe) [extracellular] -> 1-Didecanoylglycerophosphoethanolamine (C12:0 Pe) [cytosol]. Transport of 1-Didecanoylglycerophosphoethanolamine (C12:0 Pe), Vescicular (EC 3.6.3.44, 3.6.3.1), no gene assigned. PMID 10856719.
- ATP [cytosol] + H2O [cytosol] + 1-Tridecanoylglycerophosphoethanolamine (C13:0 Pe) [cytosol] -> ADP [cytosol] + H+ [cytosol] + Pi [cytosol] + 1-Tridecanoylglycerophosphoethanolamine (C13:0 Pe) [extracellular]. Transport of 1-Tridecanoylglycerophosphoethanolamine (C13:0 Pe) (EC 3.6.3.1), encoded by MGP_CAROLIEiJ_G0030828 or Atp11c [MGP_CAROLIEiJ_G0033107]. PMID 25947375.
- 1-Tridecanoylglycerophosphoethanolamine (C13:0 Pe) [extracellular] -> 1-Tridecanoylglycerophosphoethanolamine (C13:0 Pe) [cytosol]. Transport of 1-Tridecanoylglycerophosphoethanolamine (C13:0 Pe), Vescicular (EC 3.6.3.44, 3.6.3.1), no gene assigned. PMID 10856719.
- ATP [cytosol] + H2O [cytosol] + 1-Myristoylglycerophosphoethanolamine (C14:0 Pe) [cytosol] -> ADP [cytosol] + H+ [cytosol] + Pi [cytosol] + 1-Myristoylglycerophosphoethanolamine (C14:0 Pe) [extracellular]. Transport of 1-Myristoylglycerophosphoethanolamine (C14:0 Pe) (EC 3.6.3.1), encoded by MGP_CAROLIEiJ_G0030828 or Atp11c [MGP_CAROLIEiJ_G0033107]. PMID 25947375.
- 1-Myristoylglycerophosphoethanolamine (C14:0 Pe) [extracellular] -> 1-Myristoylglycerophosphoethanolamine (C14:0 Pe) [cytosol]. Transport of 1-Myristoylglycerophosphoethanolamine (C14:0 Pe), Vescicular (EC 3.6.3.44, 3.6.3.1), no gene assigned. PMID 10856719.
- ATP [cytosol] + H2O [cytosol] + 1-Pentadecanoylglycerophosphoethanolamine (C15:0 Pe) [cytosol] -> ADP [cytosol] + H+ [cytosol] + Pi [cytosol] + 1-Pentadecanoylglycerophosphoethanolamine (C15:0 Pe) [extracellular]. Transport of 1-Pentadecanoylglycerophosphoethanolamine (C15:0 Pe) (EC 3.6.3.1), encoded by MGP_CAROLIEiJ_G0030828 or Atp11c [MGP_CAROLIEiJ_G0033107]. PMID 25947375.
- 1-Pentadecanoylglycerophosphoethanolamine (C15:0 Pe) [extracellular] -> 1-Pentadecanoylglycerophosphoethanolamine (C15:0 Pe) [cytosol]. Transport of 1-Pentadecanoylglycerophosphoethanolamine (C15:0 Pe), Vescicular (EC 3.6.3.44, 3.6.3.1), no gene assigned. PMID 10856719.
- ATP [cytosol] + H2O [cytosol] + 1-Hexadecenoylglycerophosphoethanolamine (C16:1 Pe, Delta 9) [cytosol] -> ADP [cytosol] + H+ [cytosol] + Pi [cytosol] + 1-Hexadecenoylglycerophosphoethanolamine (C16:1 Pe, Delta 9) [extracellular]. Transport of 1-Hexadecenoylglycerophosphoethanolamine (C16:1 Pe, Delta 9) (EC 3.6.3.1), encoded by MGP_CAROLIEiJ_G0030828 or Atp11c [MGP_CAROLIEiJ_G0033107]. PMID 25947375.
- 1-Hexadecenoylglycerophosphoethanolamine (C16:1 Pe, Delta 9) [extracellular] -> 1-Hexadecenoylglycerophosphoethanolamine (C16:1 Pe, Delta 9) [cytosol]. Transport of 1-Hexadecenoylglycerophosphoethanolamine (C16:1 Pe, Delta 9), Vescicular (EC 3.6.3.44, 3.6.3.1), no gene assigned. PMID 10856719.
- ATP [cytosol] + H2O [cytosol] + 1-Heptadecanoylglycerophosphoethanolamine (C17:0 Pe) [cytosol] -> ADP [cytosol] + H+ [cytosol] + Pi [cytosol] + 1-Heptadecanoylglycerophosphoethanolamine (C17:0 Pe) [extracellular]. Transport of 1-Heptadecanoylglycerophosphoethanolamine (C17:0 Pe) (EC 3.6.3.1), encoded by MGP_CAROLIEiJ_G0030828 or Atp11c [MGP_CAROLIEiJ_G0033107]. PMID 25947375.
- 1-Heptadecanoylglycerophosphoethanolamine (C17:0 Pe) [extracellular] -> 1-Heptadecanoylglycerophosphoethanolamine (C17:0 Pe) [cytosol]. Transport of 1-Heptadecanoylglycerophosphoethanolamine (C17:0 Pe), Vescicular (EC 3.6.3.44, 3.6.3.1), no gene assigned. PMID 10856719.
- ATP [cytosol] + H2O [cytosol] + 1-Eicosatrienoylglycerophosphoethanolamine (Delta 11, 14, 17), Lpe (20:3) [cytosol] -> ADP [cytosol] + H+ [cytosol] + Pi [cytosol] + 1-Eicosatrienoylglycerophosphoethanolamine (Delta 11, 14, 17), Lpe (20:3) [extracellular]. 1-Eicosatrienoylglycerophosphoethanolamine (Delta 11, 14, 17), Lpe (20:3) (EC 3.6.3.1), encoded by MGP_CAROLIEiJ_G0030828 or Atp11c [MGP_CAROLIEiJ_G0033107]. PMID 25947375.
- 1-Eicosatrienoylglycerophosphoethanolamine (Delta 11, 14, 17), Lpe (20:3) [extracellular] -> 1-Eicosatrienoylglycerophosphoethanolamine (Delta 11, 14, 17), Lpe (20:3) [cytosol]. 1-Eicosatrienoylglycerophosphoethanolamine (Delta 11, 14, 17), Lpe (20:3), Vescicular (EC 3.6.3.44, 3.6.3.1), no gene assigned. PMID 10856719.
- ATP [cytosol] + H2O [cytosol] + 1-Docosahexenoylglyceroethanolamine (Delta 4, 7, 10, 13, 16, 19), Lpe (22:6) [cytosol] -> ADP [cytosol] + H+ [cytosol] + Pi [cytosol] + 1-Docosahexenoylglyceroethanolamine (Delta 4, 7, 10, 13, 16, 19), Lpe (22:6) [extracellular]. Transport of 1-Docosahexenoylglyceroethanolamine (Delta 4, 7, 10, 13, 16, 19), Lpe (22:6) (EC 3.6.3.1), encoded by MGP_CAROLIEiJ_G0030828 or Atp11c [MGP_CAROLIEiJ_G0033107]. PMID 25947375.
- 1-Docosahexenoylglyceroethanolamine (Delta 4, 7, 10, 13, 16, 19), Lpe (22:6) [extracellular] -> 1-Docosahexenoylglyceroethanolamine (Delta 4, 7, 10, 13, 16, 19), Lpe (22:6) [cytosol]. Transport of 1-Docosahexenoylglyceroethanolamine (Delta 4, 7, 10, 13, 16, 19), Lpe (22:6), Vescicular (EC 3.6.3.44, 3.6.3.1), no gene assigned. PMID 10856719.
- ATP [cytosol] + H2O [cytosol] + 2-Linoleoylglycerophosphoethanolamine [cytosol] -> ADP [cytosol] + H+ [cytosol] + Pi [cytosol] + 2-Linoleoylglycerophosphoethanolamine [extracellular]. Transport of 2-Linoleoylglycerophosphoethanolamine (EC 3.6.3.1), encoded by MGP_CAROLIEiJ_G0030828 or Atp11c [MGP_CAROLIEiJ_G0033107]. PMID 25947375.
- 2-Linoleoylglycerophosphoethanolamine [extracellular] -> 2-Linoleoylglycerophosphoethanolamine [cytosol]. Transport of 2-Linoleoylglycerophosphoethanolamine, Vescicular (EC 3.6.3.44, 3.6.3.1), no gene assigned. PMID 10856719.
- ATP [cytosol] + H2O [cytosol] + 1-Arachidonoyl-Sn-Glycero-3-Phosphoethanolamine [cytosol] -> ADP [cytosol] + H+ [cytosol] + Pi [cytosol] + 1-Arachidonoyl-Sn-Glycero-3-Phosphoethanolamine [extracellular]. Transport of 1-Arachidonoyl-Sn-Glycero-3-Phosphoethanolamine (EC 3.6.3.1), encoded by MGP_CAROLIEiJ_G0030828 or Atp11c [MGP_CAROLIEiJ_G0033107]. PMID 25947375.
- 1-Arachidonoyl-Sn-Glycero-3-Phosphoethanolamine [extracellular] -> 1-Arachidonoyl-Sn-Glycero-3-Phosphoethanolamine [cytosol]. Transport of 1-Arachidonoyl-Sn-Glycero-3-Phosphoethanolamine, Vescicular (EC 3.6.3.44, 3.6.3.1), no gene assigned. PMID 10856719.
- ATP [cytosol] + H2O [cytosol] + 1-Dihomo-Linolenoylglycerophosphoethanolamine (20:3, Delta 8, 11, 14) [cytosol] -> ADP [cytosol] + H+ [cytosol] + Pi [cytosol] + 1-Dihomo-Linolenoylglycerophosphoethanolamine (20:3, Delta 8, 11, 14) [extracellular]. Transport of 1-Dihomo-Linolenoylglycerophosphoethanolamine (20:3, Delta 8, 11, 14) (EC 3.6.3.1), encoded by MGP_CAROLIEiJ_G0030828 or Atp11c [MGP_CAROLIEiJ_G0033107]. PMID 25947375.
- 1-Dihomo-Linolenoylglycerophosphoethanolamine (20:3, Delta 8, 11, 14) [extracellular] -> 1-Dihomo-Linolenoylglycerophosphoethanolamine (20:3, Delta 8, 11, 14) [cytosol]. Transport of 1-Dihomo-Linolenoylglycerophosphoethanolamine (20:3, Delta 8, 11, 14), Vescicular (EC 3.6.3.44, 3.6.3.1), no gene assigned. PMID 10856719.
- ATP [cytosol] + H2O [cytosol] + 1-Linoleoylglycerophosphoethanolamine (Delta 9,12) [cytosol] -> ADP [cytosol] + H+ [cytosol] + Pi [cytosol] + 1-Linoleoylglycerophosphoethanolamine (Delta 9,12) [extracellular]. Transport of 1-Linoleoylglycerophosphoethanolamine (Delta 9, 12) (EC 3.6.3.1), encoded by MGP_CAROLIEiJ_G0030828 or Atp11c [MGP_CAROLIEiJ_G0033107]. PMID 25947375.
- 1-Linoleoylglycerophosphoethanolamine (Delta 9,12) [extracellular] -> 1-Linoleoylglycerophosphoethanolamine (Delta 9,12) [cytosol]. Transport of 1-Linoleoylglycerophosphoethanolamine (Delta 9, 12), Vescicular (EC 3.6.3.44, 3.6.3.1), no gene assigned. PMID 10856719.
- ATP [cytosol] + H2O [cytosol] + 1-Palmitoylglycerophosphoethanolamine [cytosol] -> ADP [cytosol] + H+ [cytosol] + Pi [cytosol] + 1-Palmitoylglycerophosphoethanolamine [extracellular]. Transport of 1-Palmitoylglycerophosphoethanolamine (EC 3.6.3.1), encoded by MGP_CAROLIEiJ_G0030828 or Atp11c [MGP_CAROLIEiJ_G0033107]. PMID 25947375.
- 1-Palmitoylglycerophosphoethanolamine [extracellular] -> 1-Palmitoylglycerophosphoethanolamine [cytosol]. Transport of 1-Palmitoylglycerophosphoethanolamine, Vescicular (EC 3.6.3.1), no gene assigned. PMID 10856719.
- ATP [cytosol] + H2O [cytosol] + 1-Oleoylglycerophosphoethanolamine (Delta 9) [cytosol] -> ADP [cytosol] + H+ [cytosol] + Pi [cytosol] + 1-Oleoylglycerophosphoethanolamine (Delta 9) [extracellular]. Transport of 1-Oleoylglycerophosphoethanolamine (Delta 9) (EC 3.6.3.1), encoded by MGP_CAROLIEiJ_G0030828 or Atp11c [MGP_CAROLIEiJ_G0033107]. PMID 25947375.
- 1-Oleoylglycerophosphoethanolamine (Delta 9) [extracellular] -> 1-Oleoylglycerophosphoethanolamine (Delta 9) [cytosol]. Transport of 1-Oleoylglycerophosphoethanolamine (Delta 9), Vescicular (EC 3.6.3.1), no gene assigned. PMID 10856719.
- ATP [cytosol] + H2O [cytosol] + 1-Palmitoylglycerophosphocholine [cytosol] -> ADP [cytosol] + H+ [cytosol] + Pi [cytosol] + 1-Palmitoylglycerophosphocholine [extracellular]. Transport of 1-Palmitoylglycerophosphocholine (EC 3.6.3.44, 3.6.3.1), encoded by Atp8b1 [MGP_CAROLIEiJ_G0022349] or Atp8b2 [MGP_CAROLIEiJ_G0025220] or Abca1 [MGP_CAROLIEiJ_G0026027] or Abcb4 [MGP_CAROLIEiJ_G0026961] or MGP_CAROLIEiJ_G0029812. PMID 9070263, 11355874, 25947375.
- 1-Palmitoylglycerophosphocholine [extracellular] -> 1-Palmitoylglycerophosphocholine [cytosol]. Transport of 1-Palmitoylglycerophosphocholine, Vescicular (EC 3.6.3.44, 3.6.3.1), no gene assigned. PMID 10856719.
- ATP [cytosol] + H2O [cytosol] + 1-Stearoylglycerophosphoethanolamine [cytosol] -> ADP [cytosol] + H+ [cytosol] + Pi [cytosol] + 1-Stearoylglycerophosphoethanolamine [extracellular]. Transport of 1-Stearoylglycerophosphoethanolamine (EC 3.6.3.1), encoded by MGP_CAROLIEiJ_G0030828 or Atp11c [MGP_CAROLIEiJ_G0033107]. PMID 25947375.
- 1-Stearoylglycerophosphoethanolamine [extracellular] -> 1-Stearoylglycerophosphoethanolamine [cytosol]. Transport of 1-Stearoylglycerophosphoethanolamine, Vescicular (EC 3.6.3.1), no gene assigned. PMID 10856719.
- Sm (D18:0/24:1), Sphingomyelin [cytosol] -> Sm (D18:0/24:1), Sphingomyelin [extracellular]. Transport of Sphingomyelin (D18:0/24:1), no gene assigned.
- Sm (D18:0/24:1), Sphingomyelin [extracellular] -> Sm (D18:0/24:1), Sphingomyelin [cytosol]. Transport of Sphingomyelin (D18:0/24:1) Vescicular Transport (EC 3.6.3.1), no gene assigned. PMID 11581500, 10856719.
- ATP [cytosol] + H2O [cytosol] + Sm (D18:0/24:1), Sphingomyelin [cytosol] -> ADP [cytosol] + H+ [cytosol] + Pi [cytosol] + Sm (D18:0/24:1), Sphingomyelin [extracellular]. Transport of Sphingomyelin (D18:0/24:1), Active Transport (EC 3.6.3.44), encoded by Abcc1 [MGP_CAROLIEiJ_G0020480] or LOC110295101 [MGP_CAROLIEiJ_G0026959] or MGP_CAROLIEiJ_G0026960.
- Sm (D18:1/14:0), Sphingomyelin [cytosol] -> Sm (D18:1/14:0), Sphingomyelin [extracellular]. Transport of Sphingomyelin (D18:1/14:0), no gene assigned.
- Sm (D18:1/14:0), Sphingomyelin [extracellular] -> Sm (D18:1/14:0), Sphingomyelin [cytosol]. Transport of Sphingomyelin (D18:1/14:0), Vescicular Transport (EC 3.6.3.1), no gene assigned. PMID 11581500, 10856719.
- ATP [cytosol] + H2O [cytosol] + Sm (D18:1/14:0), Sphingomyelin [cytosol] -> ADP [cytosol] + H+ [cytosol] + Pi [cytosol] + Sm (D18:1/14:0), Sphingomyelin [extracellular]. Transport of Sphingomyelin (D18:1/14:0), Active Transport (EC 3.6.3.44), encoded by Abcc1 [MGP_CAROLIEiJ_G0020480] or LOC110295101 [MGP_CAROLIEiJ_G0026959] or MGP_CAROLIEiJ_G0026960.
- Sm (D18:1/15:0), Sphingomyelin [cytosol] -> Sm (D18:1/15:0), Sphingomyelin [extracellular]. Transport of Sphingomyelin (D18:1/15:0), no gene assigned.
- Sm (D18:1/15:0), Sphingomyelin [extracellular] -> Sm (D18:1/15:0), Sphingomyelin [cytosol]. Transport of Sphingomyelin (D18:1/15:0), Vescicular Transport (EC 3.6.3.1), no gene assigned. PMID 11581500, 10856719.
- ATP [cytosol] + H2O [cytosol] + Sm (D18:1/15:0), Sphingomyelin [cytosol] -> ADP [cytosol] + H+ [cytosol] + Pi [cytosol] + Sm (D18:1/15:0), Sphingomyelin [extracellular]. Transport of Sphingomyelin (D18:1/15:0), Active Transport (EC 3.6.3.44), encoded by Abcc1 [MGP_CAROLIEiJ_G0020480] or LOC110295101 [MGP_CAROLIEiJ_G0026959] or MGP_CAROLIEiJ_G0026960.
- Sm (D18:1/16:0), Sphingomyelin [cytosol] -> Sm (D18:1/16:0), Sphingomyelin [extracellular]. Transport of Sphingomyelin (D18:1/16:0), no gene assigned.
- Sm (D18:1/16:0), Sphingomyelin [extracellular] -> Sm (D18:1/16:0), Sphingomyelin [cytosol]. Transport of Sphingomyelin (D18:1/16:0), Vescicular Transport (EC 3.6.3.1), no gene assigned. PMID 11581500, 10856719.
- ATP [cytosol] + H2O [cytosol] + Sm (D18:1/16:0), Sphingomyelin [cytosol] -> ADP [cytosol] + H+ [cytosol] + Pi [cytosol] + Sm (D18:1/16:0), Sphingomyelin [extracellular]. Transport of Sphingomyelin (D18:1/16:0), Active Transport (EC 3.6.3.44), encoded by Abcc1 [MGP_CAROLIEiJ_G0020480] or LOC110295101 [MGP_CAROLIEiJ_G0026959] or MGP_CAROLIEiJ_G0026960.
- Sm (D18:1/16:1), Sphingomyelin [cytosol] -> Sm (D18:1/16:1), Sphingomyelin [extracellular]. Transport of Sphingomyelin (D18:1/16:1), no gene assigned.
- Sm (D18:1/16:1), Sphingomyelin [extracellular] -> Sm (D18:1/16:1), Sphingomyelin [cytosol]. Transport of Sphingomyelin (D18:1/16:1), Vescicular Transport (EC 3.6.3.1), no gene assigned. PMID 11581500, 10856719.
- ATP [cytosol] + H2O [cytosol] + Sm (D18:1/16:1), Sphingomyelin [cytosol] -> ADP [cytosol] + H+ [cytosol] + Pi [cytosol] + Sm (D18:1/16:1), Sphingomyelin [extracellular]. Transport of Sphingomyelin (D18:1/16:1), Active Transport (EC 3.6.3.44), encoded by Abcc1 [MGP_CAROLIEiJ_G0020480] or LOC110295101 [MGP_CAROLIEiJ_G0026959] or MGP_CAROLIEiJ_G0026960.
- Sm (D18:1/17:0), Sphingomyelin [cytosol] -> Sm (D18:1/17:0), Sphingomyelin [extracellular]. Transport of Sphingomyelin (D18:1/17:0) (EC 2.3.1.13), no gene assigned.
- Sm (D18:1/17:0), Sphingomyelin [extracellular] -> Sm (D18:1/17:0), Sphingomyelin [cytosol]. Transport of Sphingomyelin (D18:1/17:0), Vescicular (EC 3.6.3.1), no gene assigned. PMID 11581500, 10856719.
- ATP [cytosol] + H2O [cytosol] + Sm (D18:1/17:0), Sphingomyelin [cytosol] -> ADP [cytosol] + H+ [cytosol] + Pi [cytosol] + Sm (D18:1/17:0), Sphingomyelin [extracellular]. Transport of Sphingomyelin (D18:1/17:0), Active (EC 3.6.3.44), encoded by Abcc1 [MGP_CAROLIEiJ_G0020480] or LOC110295101 [MGP_CAROLIEiJ_G0026959] or MGP_CAROLIEiJ_G0026960.
- Sm (D18:1/18:0), Sphingomyelin [cytosol] -> Sm (D18:1/18:0), Sphingomyelin [extracellular]. Transport of Sphingomyelin (D18:1/18:0), no gene assigned.
- Sm (D18:1/18:0), Sphingomyelin [extracellular] -> Sm (D18:1/18:0), Sphingomyelin [cytosol]. Transport of Sphingomyelin (D18:1/18:0), Vescicular, no gene assigned. PMID 11581500, 10856719.
- ATP [cytosol] + H2O [cytosol] + Sm (D18:1/18:0), Sphingomyelin [cytosol] -> ADP [cytosol] + H+ [cytosol] + Pi [cytosol] + Sm (D18:1/18:0), Sphingomyelin [extracellular]. Transport of Sphingomyelin (D18:1/18:0), Active (EC 3.6.3.44), encoded by Abcc1 [MGP_CAROLIEiJ_G0020480] or LOC110295101 [MGP_CAROLIEiJ_G0026959] or MGP_CAROLIEiJ_G0026960.
- Sm (D18:1/18:1), Sphingomyelin [cytosol] -> Sm (D18:1/18:1), Sphingomyelin [extracellular]. Transport of Sphingomyelin (D18:1/18:1), no gene assigned.
- Sm (D18:1/18:1), Sphingomyelin [extracellular] -> Sm (D18:1/18:1), Sphingomyelin [cytosol]. Transport of Sphingomyelin (D18:1/18:1), Vescicular, no gene assigned. PMID 11581500, 10856719.
- ATP [cytosol] + H2O [cytosol] + Sm (D18:1/18:1), Sphingomyelin [cytosol] -> ADP [cytosol] + H+ [cytosol] + Pi [cytosol] + Sm (D18:1/18:1), Sphingomyelin [extracellular]. Transport of Sphingomyelin (D18:1/18:1), Active (EC 3.6.3.44), encoded by Abcc1 [MGP_CAROLIEiJ_G0020480] or LOC110295101 [MGP_CAROLIEiJ_G0026959] or MGP_CAROLIEiJ_G0026960.
- Sm (D18:1/20:0), Sphingomyelin [cytosol] -> Sm (D18:1/20:0), Sphingomyelin [extracellular]. Transport of Sphingomyelin (D18:1/20:0), no gene assigned.
- Sm (D18:1/20:0), Sphingomyelin [extracellular] -> Sm (D18:1/20:0), Sphingomyelin [cytosol]. Transport of Sphingomyelin (D18:1/20:0), Vescicular, no gene assigned. PMID 11581500, 10856719.
- ATP [cytosol] + H2O [cytosol] + Sm (D18:1/20:0), Sphingomyelin [cytosol] -> ADP [cytosol] + H+ [cytosol] + Pi [cytosol] + Sm (D18:1/20:0), Sphingomyelin [extracellular]. Transport of Sphingomyelin (D18:1/20:0), Active (EC 3.6.3.44), encoded by Abcc1 [MGP_CAROLIEiJ_G0020480] or LOC110295101 [MGP_CAROLIEiJ_G0026959] or MGP_CAROLIEiJ_G0026960.
- Sm (D18:1/20:1), Sphingomyelin [cytosol] -> Sm (D18:1/20:1), Sphingomyelin [extracellular]. Transport of Sphingomyelin (D18:1/20:1), no gene assigned.
- Sm (D18:1/20:1), Sphingomyelin [extracellular] -> Sm (D18:1/20:1), Sphingomyelin [cytosol]. Transport of Sphingomyelin (D18:1/20:1), Vescicular, no gene assigned. PMID 11581500, 10856719.
- ATP [cytosol] + H2O [cytosol] + Sm (D18:1/20:1), Sphingomyelin [cytosol] -> ADP [cytosol] + H+ [cytosol] + Pi [cytosol] + Sm (D18:1/20:1), Sphingomyelin [extracellular]. Transport of Sphingomyelin (D18:1/20:1), Active (EC 3.6.3.44), encoded by Abcc1 [MGP_CAROLIEiJ_G0020480] or LOC110295101 [MGP_CAROLIEiJ_G0026959] or MGP_CAROLIEiJ_G0026960.
- Sm (D18:1/21:0), Sphingomyelin [cytosol] -> Sm (D18:1/21:0), Sphingomyelin [extracellular]. Transport of Sphingomyelin (D18:1/21:0), no gene assigned.
- Sm (D18:1/21:0), Sphingomyelin [extracellular] -> Sm (D18:1/21:0), Sphingomyelin [cytosol]. Transport of Sphingomyelin (D18:1/21:0), Vescicular, no gene assigned. PMID 11581500, 10856719.
- ATP [cytosol] + H2O [cytosol] + Sm (D18:1/21:0), Sphingomyelin [cytosol] -> ADP [cytosol] + H+ [cytosol] + Pi [cytosol] + Sm (D18:1/21:0), Sphingomyelin [extracellular]. Transport of Sphingomyelin (D18:1/21:0), Active (EC 3.6.3.44), encoded by Abcc1 [MGP_CAROLIEiJ_G0020480] or LOC110295101 [MGP_CAROLIEiJ_G0026959] or MGP_CAROLIEiJ_G0026960.
- Sm (D18:1/22:0), Sphingomyelin [cytosol] -> Sm (D18:1/22:0), Sphingomyelin [extracellular]. Transport of Sphingomyelin (D18:1/22:0), no gene assigned.
- Sm (D18:1/22:0), Sphingomyelin [extracellular] -> Sm (D18:1/22:0), Sphingomyelin [cytosol]. Transport of Sphingomyelin (D18:1/22:0), Vescicular Transport, no gene assigned. PMID 11581500, 10856719.
- ATP [cytosol] + H2O [cytosol] + Sm (D18:1/22:0), Sphingomyelin [cytosol] -> ADP [cytosol] + H+ [cytosol] + Pi [cytosol] + Sm (D18:1/22:0), Sphingomyelin [extracellular]. Transport of Sphingomyelin (D18:1/22:0), Active Transport (EC 3.6.3.44), encoded by Abcc1 [MGP_CAROLIEiJ_G0020480] or LOC110295101 [MGP_CAROLIEiJ_G0026959] or MGP_CAROLIEiJ_G0026960.
- Sm (D18:1/22:1), Sphingomyelin [cytosol] -> Sm (D18:1/22:1), Sphingomyelin [extracellular]. Transport of Sphingomyelin (D18:1/22:1) (EC 2.3.1.13), no gene assigned.
- Sm (D18:1/22:1), Sphingomyelin [extracellular] -> Sm (D18:1/22:1), Sphingomyelin [cytosol]. Transport of Sphingomyelin (D18:1/22:1), Vescicular, no gene assigned. PMID 11581500, 10856719.
- ATP [cytosol] + H2O [cytosol] + Sm (D18:1/22:1), Sphingomyelin [cytosol] -> ADP [cytosol] + H+ [cytosol] + Pi [cytosol] + Sm (D18:1/22:1), Sphingomyelin [extracellular]. Transport of Sphingomyelin (D18:1/22:1), Active (EC 3.6.3.44), encoded by Abcc1 [MGP_CAROLIEiJ_G0020480] or LOC110295101 [MGP_CAROLIEiJ_G0026959] or MGP_CAROLIEiJ_G0026960.
- Sm (D18:1/23:0), Sphingomyelin [cytosol] -> Sm (D18:1/23:0), Sphingomyelin [extracellular]. Transport of Sphingomyelin (D18:1/23:0), no gene assigned.
- Sm (D18:1/23:0), Sphingomyelin [extracellular] -> Sm (D18:1/23:0), Sphingomyelin [cytosol]. Transport of Sphingomyelin (D18:1/23:0), Vescicular, no gene assigned. PMID 11581500, 10856719.
- ATP [cytosol] + H2O [cytosol] + Sm (D18:1/23:0), Sphingomyelin [cytosol] -> ADP [cytosol] + H+ [cytosol] + Pi [cytosol] + Sm (D18:1/23:0), Sphingomyelin [extracellular]. Transport of Sphingomyelin (D18:1/23:0), Active (EC 3.6.3.44), encoded by Abcc1 [MGP_CAROLIEiJ_G0020480] or LOC110295101 [MGP_CAROLIEiJ_G0026959] or MGP_CAROLIEiJ_G0026960.
- Sm (D18:0/24:0), Sphingomyelin [cytosol] -> Sm (D18:0/24:0), Sphingomyelin [extracellular]. Transport of Sphingomyelin (D18:0/24:0), no gene assigned.
- Sm (D18:0/24:0), Sphingomyelin [extracellular] -> Sm (D18:0/24:0), Sphingomyelin [cytosol]. Transport of Sphingomyelin (D18:0/24:0), Vescicular Transport, no gene assigned. PMID 11581500, 10856719.
- ATP [cytosol] + H2O [cytosol] + Sm (D18:0/24:0), Sphingomyelin [cytosol] -> ADP [cytosol] + H+ [cytosol] + Pi [cytosol] + Sm (D18:0/24:0), Sphingomyelin [extracellular]. Transport of Sphingomyelin (D18:0/24:0), Active Transport (EC 3.6.3.44), encoded by Abcc1 [MGP_CAROLIEiJ_G0020480] or LOC110295101 [MGP_CAROLIEiJ_G0026959] or MGP_CAROLIEiJ_G0026960.
- Sm (D18:0/25:0), Sphingomyelin [cytosol] -> Sm (D18:0/25:0), Sphingomyelin [extracellular]. Transport of Sphingomyelin (D18:0/25:0), no gene assigned.
- Sm (D18:0/25:0), Sphingomyelin [extracellular] -> Sm (D18:0/25:0), Sphingomyelin [cytosol]. Transport of Sphingomyelin (D18:0/25:0), Vescicular Transport, no gene assigned. PMID 11581500, 10856719.
- ATP [cytosol] + H2O [cytosol] + Sm (D18:0/25:0), Sphingomyelin [cytosol] -> ADP [cytosol] + H+ [cytosol] + Pi [cytosol] + Sm (D18:0/25:0), Sphingomyelin [extracellular]. Transport of Sphingomyelin (D18:0/25:0), Active Transport (EC 3.6.3.44), encoded by Abcc1 [MGP_CAROLIEiJ_G0020480] or LOC110295101 [MGP_CAROLIEiJ_G0026959] or MGP_CAROLIEiJ_G0026960.
- 2-Hydroxy-Isocaproate [extracellular] -> 2-Hydroxy-Isocaproate [cytosol]. Transport of 2-Hydroxy-Isocaproate, Extracellular, Uptake (EC 3.6.3.44), no gene assigned.
- 2-Hydroxy-Isocaproate [cytosol] -> 2-Hydroxy-Isocaproate [extracellular]. Transport of 2-Hydroxy-Isocaproate, Extracellular, Secretion, no gene assigned.
- methylamine [cytosol] <-> methylamine [extracellular]. Facilitated Diffusion via Aquaporin into Extracellular Space (EC 3.6.3.44), encoded by Aqp8 [MGP_CAROLIEiJ_G0030429]. PMID 15948717.
- H+ [cytosol] + methylamine [extracellular] <-> H+ [extracellular] + methylamine [cytosol]. Transport via Proton Antiport (Ammonium Transporter Rh Type C Or Type B) into Extracellular Space, encoded by MGP_CAROLIEiJ_G0025157 or MGP_CAROLIEiJ_G0025158 or Rhcg [MGP_CAROLIEiJ_G0029881].
- Na+ [extracellular] + hexadecenoylcarnitine(9) [extracellular] -> hexadecenoylcarnitine(9) [cytosol] + Na+ [cytosol]. Uptake via Octn2 Transporter into Extracellular Space, encoded by LOC110304779 [MGP_CAROLIEiJ_G0016349] or MGP_CAROLIEiJ_G0016350 or Slc1a5 [MGP_CAROLIEiJ_G0029240]. PMID 9685390, 11306651.
- hexadecenoylcarnitine(9) [cytosol] <-> hexadecenoylcarnitine(9) [extracellular]. Passive Diffusion into Extracellular Space, no gene assigned. PMID 26037250.
- calcitriol [extracellular] -> calcitriol [cytosol]. Transport As Vitamin D, encoded by Npc1l1 [MGP_CAROLIEiJ_G0016068] or Cd36 [MGP_CAROLIEiJ_G0026975] or Scarb1 [MGP_CAROLIEiJ_G0027764].
- calcitriol [cytosol] -> calcitriol [extracellular]. Assumed Passive Diffusion into Extracellular Space, no gene assigned.
- apoB100 [cytosol] -> apoB100 [extracellular]. Transport of Apo B, Extracellular, no gene assigned.
- apoB100 [extracellular] -> apoB100 [cytosol]. Transport of Apo B, Extracellular, no gene assigned.
- apoC1 [cytosol] -> apoC1 [extracellular]. Transport of Apo C1, Extracellular, no gene assigned.
- apoC1 [extracellular] -> apoC1 [cytosol]. Transport of Apo C1, Extracellular, no gene assigned.
- apoC2 [cytosol] -> apoC2 [extracellular]. Transport of Apo C2, Extracellular, no gene assigned.
- apoC2 [extracellular] -> apoC2 [cytosol]. Transport of Apo C2, Extracellular, no gene assigned.
- apoC3 [cytosol] -> apoC3 [extracellular]. Transport of Apo C3, Extracellular, no gene assigned.
- apoC3 [extracellular] -> apoC3 [cytosol]. Transport of Apo C3, Extracellular, no gene assigned.
- apoE [cytosol] -> apoE [extracellular]. Transport of Apo E, Extracellular, no gene assigned.
- apoE [extracellular] -> apoE [cytosol]. Transport of Apo E, Extracellular, no gene assigned.
- ATP [cytosol] + H2O [cytosol] + omega-muricholic acid [cytosol] -> ADP [cytosol] + H+ [cytosol] + Pi [cytosol] + omega-muricholic acid [extracellular]. HMR_10082, encoded by Abcc3 [MGP_CAROLIEiJ_G0016979] or Abcb11 [MGP_CAROLIEiJ_G0023619]. PMID 17404808, 19498215.
- 2 Na+ [extracellular] + omega-muricholic acid [extracellular] -> 2 Na+ [cytosol] + omega-muricholic acid [cytosol]. HMR_10118, encoded by Slc10a1 [MGP_CAROLIEiJ_G0017904]. PMID 17404808, 19498215.
- ATP [cytosol] + H2O [cytosol] + hyocholic acid [cytosol] -> ADP [cytosol] + H+ [cytosol] + Pi [cytosol] + hyocholic acid [extracellular]. HMR_10103, encoded by Abcc3 [MGP_CAROLIEiJ_G0016979] or Abcb11 [MGP_CAROLIEiJ_G0023619]. PMID 17404808, 19498215.
- 2 Na+ [extracellular] + hyocholic acid [extracellular] -> 2 Na+ [cytosol] + hyocholic acid [cytosol]. HMR_10119, encoded by Slc10a1 [MGP_CAROLIEiJ_G0017904]. PMID 17404808, 19498215.
- ATP [cytosol] + H2O [cytosol] + dehydrocholic acid [cytosol] -> ADP [cytosol] + H+ [cytosol] + Pi [cytosol] + dehydrocholic acid [extracellular]. HMR_10110, encoded by Abcc3 [MGP_CAROLIEiJ_G0016979] or Abcb11 [MGP_CAROLIEiJ_G0023619]. PMID 17404808, 19498215.
- 2 Na+ [extracellular] + dehydrocholic acid [extracellular] -> 2 Na+ [cytosol] + dehydrocholic acid [cytosol]. HMR_10120, encoded by Slc10a1 [MGP_CAROLIEiJ_G0017904]. PMID 17404808, 19498215.
- ATP [cytosol] + H2O [cytosol] + tauro-hyodeoxycholic acid [cytosol] -> ADP [cytosol] + H+ [cytosol] + Pi [cytosol] + tauro-hyodeoxycholic acid [extracellular]. HMR_10125, encoded by Abcc3 [MGP_CAROLIEiJ_G0016979] or Abcb11 [MGP_CAROLIEiJ_G0023619]. PMID 17404808, 19498215.
- 2 Na+ [extracellular] + tauro-hyodeoxycholic acid [extracellular] -> 2 Na+ [cytosol] + tauro-hyodeoxycholic acid [cytosol]. HMR_10127, encoded by Slc10a1 [MGP_CAROLIEiJ_G0017904]. PMID 17404808, 19498215.
Boundary reactions, extracellular, both ways: lathosterol.